Organism: Strigops habroptila. Proteins placed by automatic annotation (unreviewed entries).

Sub-pathway: FMN from riboflavin (ATP route)
Step 1 of 1: riboflavin kinase (EC 2.7.1.26). Genes: RFK (A0A672UA74), LOC115600670 (A0A672UQN5)
  riboflavin + ATP = FMN + ADP + H(+) [RHEA:14357]

Pathway: FMN biosynthesis (cofactor biosynthesis) in Strigops habroptila.
